# Arginine biosynthesis - Bacteroidales bacterium CF
KEGG pathway bacc00220
Organism: Bacteroidales bacterium CF (Prokaryotes > Bacteria > Bacteroidota > unclassified Bacteroidales)
Genes are placed on KEGG's reference pathway by orthology. The organism may not use every step.
Class: Metabolism > Amino acid metabolism

Arginine biosynthesis, glutamate => acetylcitrulline => arginine (module M00845, partly present)
1) L-Glutamate => N-Acetyl-L-glutamate. Reaction R00259. No gene is listed for this step.
2) N-Acetyl-L-glutamate => N-Acetyl-L-glutamate 5-phosphate. ATP + N-Acetyl-L-glutamate <=> ADP + N-Acetyl-L-glutamate 5-phosphate (R02649, EC 2.7.2.8). Catalysed by acetylglutamate kinase: argB (BRDCF_p437).
3) N-Acetyl-L-glutamate 5-phosphate => N-Acetyl-L-glutamate 5-semialdehyde. N-Acetyl-L-glutamate 5-semialdehyde + Orthophosphate + NADP+ <=> N-Acetyl-L-glutamate 5-phosphate + NADPH + H+ (R03443, EC 1.2.1.38). Catalysed by N-acetyl-gamma-glutamyl-phosphate reductase: argC (BRDCF_p434).
4) N-Acetyl-L-glutamate 5-semialdehyde => N-Acetylornithine. N-Acetylornithine + 2-Oxoglutarate <=> N-Acetyl-L-glutamate 5-semialdehyde + L-Glutamate (R02283, EC 2.6.1.11). Catalysed by acetylornithine/N-succinyldiaminopimelate aminotransferase: argD (BRDCF_p435).
5) N-Acetylornithine + Carbamoyl phosphate => N-Acetyl-L-citrulline. Reaction R07245. No gene is listed for this step.
6) N-Acetyl-L-citrulline => L-Citrulline. N-Acetyl-L-citrulline + H2O <=> Acetate + L-Citrulline (R09107, EC 3.5.1.16). Catalysed by acetylornithine deacetylase: dapE (BRDCF_p438).
7) L-Citrulline + L-Aspartate => N-(L-Arginino)succinate. ATP + L-Citrulline + L-Aspartate <=> AMP + Diphosphate + N-(L-Arginino)succinate (R01954, EC 6.3.4.5). Catalysed by argininosuccinate synthase: argG (BRDCF_p433).
8) N-(L-Arginino)succinate => L-Arginine + Fumarate. N-(L-Arginino)succinate <=> Fumarate + L-Arginine (R01086, EC 4.3.2.1). Catalysed by argininosuccinate lyase: argH (BRDCF_p439).

Ornithine-ammonia cycle (module M00978, partly present)
1) Ammonia => L-Glutamine. ATP + L-Glutamate + Ammonia <=> ADP + Orthophosphate + L-Glutamine (R00253, EC 6.3.1.2). Catalysed by glutamine synthetase: glnA (BRDCF_p475), BRDCF_p1324.
2) L-Glutamine => Carbamoyl phosphate. 2 ATP + L-Glutamine + HCO3- + H2O <=> 2 ADP + Orthophosphate + L-Glutamate + Carbamoyl phosphate (R00575, EC 6.3.5.5). Catalysed by carbamoyl-phosphate synthase large subunit: carB (BRDCF_p1055); carbamoyl-phosphate synthase small subunit: carA (BRDCF_p1054).
3) Carbamoyl phosphate => L-Citrulline. Reaction R01398. No gene is listed for this step.
4) L-Citrulline => N-(L-Arginino)succinate. Reaction R01954 (argG), as in step 7 of module M00845.
5) N-(L-Arginino)succinate => L-Arginine. Reaction R01086 (argH), as in step 8 of module M00845.
6) L-Arginine => CO2 + Ammonia. Reaction R13308. No gene is listed for this step.

Further reactions
  N-Acetylornithine => L-Ornithine. N-Acetylornithine + H2O <=> Acetate + L-Ornithine (R00669, EC 3.5.1.16). Catalysed by acetylornithine deacetylase: dapE.
  L-Glutamate <=> Ammonia. L-Glutamate + NADP+ + H2O <=> 2-Oxoglutarate + Ammonia + NADPH + H+ (R00248, EC 1.4.1.4). Catalysed by glutamate dehydrogenase (NADP+): gdhB (BRDCF_p1549).
  L-Arginine <=> L-Citrulline. L-Arginine + H2O <=> L-Citrulline + Ammonia (R00552, EC 3.5.3.6). Catalysed by arginine deiminase: arcA (BRDCF_p2063).
  L-Glutamine => Ammonia. L-Glutamine + H2O <=> L-Glutamate + Ammonia (R00256, EC 6.3.5.5). Catalysed by carbamoyl-phosphate synthase large subunit: carB; carbamoyl-phosphate synthase small subunit: carA.
  2-Oxoglutarate => L-Glutamate. L-Aspartate + 2-Oxoglutarate <=> Oxaloacetate + L-Glutamate (R00355, EC 2.6.1.1). Catalysed by aspartate aminotransferase: yugH (BRDCF_p1326).
